Organism: Sphingomonas crocodyli. Proteins placed by automatic annotation (unreviewed entries).

Sub-pathway: pyridoxal 5'-phosphate from pyridoxine 5'-phosphate
Step 1 of 1: pyridoxal 5'-phosphate synthase (EC 1.4.3.5). Genes: pdxH (EOD43_09575, A0A437M8Q5)
  pyridoxine 5'-phosphate + O2 = pyridoxal 5'-phosphate + H2O2 [RHEA:15149]
  pyridoxamine 5'-phosphate + O2 + H2O = pyridoxal 5'-phosphate + H2O2 + NH4(+) [RHEA:15817]

Pathway: pyridoxal 5'-phosphate salvage (cofactor metabolism) in Sphingomonas crocodyli.
